A KEGG organism pathway
Organism: Nocardia seriolae (Prokaryotes > Bacteria > Actinomycetota > Nocardia)
Derived from the reference map by orthology, which does not show that the pathway is active here.

## Reactions
* (6Z,9Z,12Z,15Z,18Z,21Z)-Tetracosahexaenoyl-CoA => (2E,6Z,9Z,12Z,15Z,18Z,21Z)-Tetracosaheptaenoyl-CoA. (6Z,9Z,12Z,15Z,18Z,21Z)-Tetracosahexaenoyl-CoA + Oxygen <=> (2E,6Z,9Z,12Z,15Z,18Z,21Z)-Tetracosaheptaenoyl-CoA + Hydrogen peroxide (R07934, EC 1.3.3.6). Catalysed by acyl-CoA oxidase: NS506_05360.
* (6Z,9Z,12Z,15Z,18Z)-Tetracosapentaenoyl-CoA => (2E,6Z,9Z,12Z,15Z,18Z)-Tetracosahexaenoyl-CoA. (6Z,9Z,12Z,15Z,18Z)-Tetracosapentaenoyl-CoA + Oxygen <=> (2E,6Z,9Z,12Z,15Z,18Z)-Tetracosahexaenoyl-CoA + Hydrogen peroxide (R07950, EC 1.3.3.6). Catalysed by acyl-CoA oxidase: NS506_05360.
* Palmitoyl-CoA => Hexadecanoic acid. Palmitoyl-CoA + H2O <=> CoA + Hexadecanoic acid (R01274, EC 3.1.2.20). Catalysed by acyl-CoA thioesterase II: tesB (NS506_03522), NS506_03908, NS506_04228, NS506_05930.
* Octadecanoyl-[acyl-carrier protein] => Oleoyl-[acyl-carrier protein]. Octadecanoyl-[acyl-carrier protein] + 2 Reduced ferredoxin + Oxygen + 2 H+ <=> Oleoyl-[acyl-carrier protein] + 2 Oxidized ferredoxin + 2 H2O (R03370, EC 1.14.19.2). Catalysed by acyl-[acyl-carrier protein] desaturase: NS506_02358, NS506_03734, NS506_04352, NS506_06025, NS506_07105, NS506_01833, NS506_01407, NS506_07292, NS506_05299.
* Links Stearoyl-CoA and Oleoyl-CoA. Stearoyl-CoA + NADPH + H+ + Oxygen <=> Oleoyl-CoA + NADP+ + 2 H2O (R12048, EC 1.14.19.-). Catalysed by NADPH-dependent stearoyl-CoA 9-desaturase: NS506_07001, NS506_02095, NS506_02096; stearoyl-CoA 9-desaturase NADPH oxidoreductase: NS506_02097, NS506_07002.

The pathway described above: Biosynthesis of unsaturated fatty acids - Nocardia seriolae
KEGG pathway nsr01040
Class: Metabolism > Lipid metabolism
